Organism: Linum usitatissimum
Source: FlaxCyc enzyme list, placed on PMN pathways by enzyme name (computationally predicted pathway/genome database)

Steps:
1. 5-phospho-α-D-ribose 1-diphosphate + uracil => diphosphate + UMP (EC 2.4.2.9)
   enzyme: uracil phosphoribosyltransferase, encoded by LUS10024350.G, LUS10022289.G, LUS10012654.G, LUS10021310.G, LUS10041569.G, LUS10032051.G, LUS10035216.G, LUS10016989.G
2. ATP + UMP => ADP + UDP (EC 2.7.4.22, 2.7.4.14)
   enzyme: UMP kinase, encoded by LUS10008988.G, LUS10031611.G, LUS10020884.G, LUS10033492.G, LUS10033733.G, LUS10031714.G, LUS10019509.G, LUS10031135.G
3. ATP + UDP => ADP + UTP (EC 2.7.4.6)
   no enzyme is linked to this step in the database
4. ATP + UTP + L-glutamine + H2O => 2 H+ + ADP + phosphate + CTP + L-glutamate (EC 6.3.4.2)
   enzyme: CTP synthetase, encoded by LUS10010020.G, LUS10038403.G, LUS10001218.G, LUS10025042.G, LUS10025043.G

Genes (21): LUS10024350.G, LUS10022289.G, LUS10012654.G, LUS10021310.G, LUS10041569.G, LUS10032051.G, LUS10035216.G, LUS10016989.G, LUS10008988.G, LUS10031611.G, LUS10020884.G, LUS10033492.G, LUS10033733.G, LUS10031714.G, LUS10019509.G, LUS10031135.G, LUS10010020.G, LUS10038403.G, LUS10001218.G, LUS10025042.G, LUS10025043.G

Pathway name: superpathway of pyrimidine nucleobases salvage

Identifier: PWY-7208
Pathway class: Pyrimidine Nucleotide Salvage
Sub-pathways: pyrimidine nucleobases salvage I; UTP and CTP de novo biosynthesis
Evidence in the reference record: computational

Summary (from the reference record of this pathway):
General Background The essential ribonucleoside triphosphates (UTP and CTP) can be synthesized either de novo (see superpathway of pyrimidine ribonucleotides de novo biosynthesis) or by utilizing free pyrimidine bases (uracil and cytosine) or their nucleosides (uridine and cytidine) by importing them from the environment. Both free bases and nucleosides can be imported into the cell by specialized transporters [PMID 8982282, 22616996, 22857534]. On the other hand, nucleotides (which are phosphorylated) can not be imported due to their negative charge, and thus can not be salvaged from the environment. Salvage is very important for many types of organisms and cells. Studies with the plant Arabidopsis thaliana showed that uracil salvage is necessary for early development [PMID 19563437] and that uridine salvage plays a crucial role in photoassimilate allocation and partioning [PMID 21828290]. The inability to salvage uracil caused a light-dependent dramatic pale-green to albino phenotype, dwarfism and the inability to produce viable progeny in loss-of-function mutants [PMID 19563437]. In mammals it is generally accepted that only the liver and kidney maintain de novo pyrimidine and purine synthesis, and supply other tissues and organs, including the brain, with pyrimidine nucleosides (mainly uridine) and purine nucleosides and bases for nucleotide synthesis [PMID 11782482, 15772079, 16769123]. Any of the pyrimidine bases and pyrimidine nucleosides can in theory serve as a total source of pyrimidine for ribonucleoside triphosphates biosynthesis (and subsequently for deoxyribonucleoside triphosphates synthesis). It is well documented that yeast prefer to salvage nucleobases, while animals prefer the salvage of nucleosides. About This Pathway The key enzyme in the salvage of the pyrimidine nucleobase uracil is (uracil phosphoribosyltransferase (EC 2.4.2.9) (UPRT), which transfers a phosphoribosyl group from 5-phospho-α-D-ribose 1-diphosphate (PRPP) to uracil, generating UMP in a single step. The enzyme is found in archaea, bacteria, lower eukaryotes and plants [PMID 16660311, 216696, 2189783, 8856065, 11773618, 14658380]. This pathway was shown to be the major route for uracil salvage in potato tubers [PMID 12244448]. Mammals lack the enzyme, and thereby are unable to perform the one-step salvage of uracil [PMID 15685165] and are limited to recycling pyrimidine nucleosides via uridine kinases (see pyrimidine ribonucleosides salvage I). Some archaea, bacteria and lower eukaryotes that possess the enzyme cytosine deaminase (EC 3.5.4.1) are also able to salvage exogenously supplied cytosine by converting it to uracil (see pyrimidine nucleobases salvage II). Once the nucleobases are converted to UMP, it can be phosphorylated to form the RNA building blocks UTP and CTP by the enzymes that participate in the de novo biosynthetic pathway, as described in the pathway UTP and CTP de novo biosynthesis.
